Pathway: Virion - Human immunodeficiency virus - Scomber japonicus (chub mackerel)
KEGG pathway sjo03260
Organism: Scomber japonicus (chub mackerel) (Eukaryotes > Animals > Fishes > other Teleostei)
The steps and any description are KEGG's general ones. This genome's genes are matched to them by orthology.
Class: Genetic Information Processing > Information processing in viruses

[Genes]
ccr2 (128366849): C-C chemokine receptor type 5 [K04180]
128368341: C-X-C chemokine receptor type 4-like [K04189]
128369373: C-X-C chemokine receptor type 4-like [K04189]
cd4-1 (128365862): CD4-1 molecule [K06454]
